Organism: Streptomyces spinoverrucosus. Proteins placed by automatic annotation (unreviewed entries).

Sub-pathway: L-valine from pyruvate
Step 1 of 4: acetolactate synthase (EC 2.2.1.6). Genes: SSP24_45520 (A0A4Y3VJ67), ilvH (SSP24_45530, A0A4Y3VL75)
  2 pyruvate + H(+) = (2S)-2-acetolactate + CO2 [RHEA:25249]
Step 2 of 4: ketol-acid reductoisomerase (NADP(+)) (EC 1.1.1.86); ketol-acid reductoisomerase [NAD(P)(+)] (EC 1.1.1.383). Genes: ilvC1 (SSP24_45540, A0A4Y3VMS3)
  (2R)-2,3-dihydroxy-3-methylbutanoate + NADP(+) = (2S)-2-acetolactate + NADPH + H(+) [RHEA:22068]
  (2R,3R)-2,3-dihydroxy-3-methylpentanoate + NADP(+) = (S)-2-ethyl-2-hydroxy-3-oxobutanoate + NADPH + H(+) [RHEA:13493]
Step 3 of 4: dihydroxy-acid dehydratase (EC 4.2.1.9). Genes: ilvD (SSP24_73610, A0A4Y3VXE5)
  (2R,3R)-2,3-dihydroxy-3-methylpentanoate = (S)-3-methyl-2-oxopentanoate + H2O [RHEA:27694]
  (2R)-2,3-dihydroxy-3-methylbutanoate = 3-methyl-2-oxobutanoate + H2O [RHEA:24809]
Step 4 of 4: branched-chain-amino-acid transaminase (EC 2.6.1.42). Genes: ilvE (SSP24_45710, A0A4Y3VPE9)
  L-isoleucine + 2-oxoglutarate = (S)-3-methyl-2-oxopentanoate + L-glutamate [RHEA:24801]
  L-valine + 2-oxoglutarate = 3-methyl-2-oxobutanoate + L-glutamate [RHEA:24813]
  L-leucine + 2-oxoglutarate = 4-methyl-2-oxopentanoate + L-glutamate [RHEA:18321]

Pathway: L-valine biosynthesis (amino-acid biosynthesis) in Streptomyces spinoverrucosus.
